Urea degradation in Prosthecomicrobium pneumaticum

Class: Nitrogen metabolism. Proteins placed by automatic annotation (unreviewed entries).

Sub-pathway: CO(2) and NH(3) from urea (urease route)
Step 1 of 1: urease (EC 3.5.1.5). Genes: ureA (GGQ63_001469, A0A7W9CUZ2), ureC (GGQ63_001474, A0A7W9CV21), ureB (GGQ63_001471, A0A7W9CW36)
  urea + 2 H2O + H(+) = hydrogencarbonate + 2 NH4(+) [RHEA:20557]
